7,8-dihydroneopterin triphosphate biosynthesis in Stenomitos frigidus ULC18

Class: Cofactor biosynthesis. Proteins placed by automatic annotation (unreviewed entries).

Sub-pathway: 7,8-dihydroneopterin triphosphate from GTP
Step 1 of 1: GTP cyclohydrolase I (EC 3.5.4.16). Genes: folE (C7B82_24730, A0A2T1DX50)
  GTP + H2O = 7,8-dihydroneopterin 3'-triphosphate + formate + H(+) [RHEA:17473]
